L-histidine degradation into L-glutamate in Pseudomonas brassicae

Class: Amino-acid degradation. Proteins placed by automatic annotation (unreviewed entries).

Sub-pathway: N-formimidoyl-L-glutamate from L-histidine
Step 1 of 3: histidine ammonia-lyase (EC 4.3.1.3). Genes: hutH (G3436_08910, A0A6B3NQP4)
  L-histidine = trans-urocanate + NH4(+) [RHEA:21232]
Step 3 of 3: imidazolonepropionase (EC 3.5.2.7). Genes: hutI (G3436_08920, A0A6B3NX11)
  4-imidazolone-5-propanoate + H2O = N-formimidoyl-L-glutamate [RHEA:23660]
